Organism: Burkholderia cepacia GG4
Category: Metabolite Pathway / Metabolic
Propagated by homology from SMP0002070

## Description
The enzymes involved in the decarboxylation of succinate to propionate are encoded in the Escherichia coli operon. A CoA transferase reaction is catalyzed by YgfH with succinyl CoA and propionyl CoA donating and succinate and propionate accepting. Sbm, sleeping beauty mutase or methylmalonyl-CoA mutase, is an apoenzyme that is activated by binding of adenosylcobalamin. Sbm catalyzes the methylmalonyl CoA mutase reaction. The metabolic function if this pathway is still unknown.

## Compounds and other labels in the diagram
Adenosylcobalamin; Carbon dioxide; Hydrogen Ion; Propionic acid; Propionyl-CoA; R-Methylmalonyl-CoA; Succinate; Succinic acid; Succinyl-CoA

## Reactions among these elements
1. R-Methylmalonyl-CoA + Hydrogen Ion => Propionyl-CoA + Carbon dioxide; enzyme: methylmalonyl-CoA decarboxylase

Pathway: Conversion of Succinate to Propanoate (SMP0331480)